Organism: Actinopolymorpha singaporensis DSM 22024, genome GCF_900104745.1 (Actinomycetota); 12 of 18 orthologous groups of one pathway present.

- GlpA, Glycerol-3-phosphate dehydrogenase (COG0578; EC 1.1.5.3): BLU27_RS25130 (WP_092656083.1, 572 aa), BLU27_RS26910 (WP_241827664.1, 593 aa)
  a quinone + sn-glycerol 3-phosphate = dihydroxyacetone phosphate + a quinol
- GpsA, Glycerol-3-phosphate dehydrogenase (COG0240; EC 1.1.1.94): BLU27_RS26025 (WP_092656221.1, 335 aa)
  (1) sn-glycerol 3-phosphate + NAD(+) = dihydroxyacetone phosphate + NADH + H(+). (2) sn-glycerol 3-phosphate + NADP(+) = dihydroxyacetone phosphate + NADPH + H(+)
- DAK1, Dihydroxyacetone kinase (COG2376; EC 2.7.1.29;EC 2.7.1.121): BLU27_RS08755 (WP_092652261.1, 333 aa), BLU27_RS08760 (WP_197681742.1, 217 aa)
  dihydroxyacetone + ATP = dihydroxyacetone phosphate + ADP + H(+); dihydroxyacetone + phosphoenolpyruvate = dihydroxyacetone phosphate + pyruvate
- GldA, Glycerol dehydrogenase (COG0371; EC 1.1.1.6): BLU27_RS14425 (WP_197681837.1, 354 aa)
  glycerol + NAD(+) = dihydroxyacetone + NADH + H(+)
- LldD, Isopentenyl-diphosphate delta-isomerase (COG1304; EC 5.3.3.2): BLU27_RS24520 (WP_092658211.1, 378 aa), BLU27_RS24955 (WP_092656055.1, 408 aa)
  isopentenyl diphosphate = dimethylallyl diphosphate
- Dxr, 1-deoxy-D-xylulose 5-phosphate reductoisomerase (COG0743; EC 1.1.1.267): BLU27_RS25565 (WP_197681578.1, 414 aa)
  2-C-methyl-D-erythritol 4-phosphate + NADP(+) = 1-deoxy-D-xylulose 5-phosphate + NADPH + H(+)
- IspA, Geranylgeranyl pyrophosphate synthase (COG0142; EC 2.5.1.10): BLU27_RS03435 (WP_157728193.1, 352 aa), BLU27_RS08590 (WP_092652214.1, 341 aa), BLU27_RS10555 (WP_092652830.1, 333 aa), BLU27_RS15865 (WP_092654475.1, 363 aa), BLU27_RS18255 (WP_092654877.1, 398 aa), BLU27_RS23760 (WP_241827601.1, 396 aa)
  isopentenyl diphosphate + (2E)-geranyl diphosphate = (2E,6E)-farnesyl diphosphate + diphosphate
- IspD, 2-C-methyl-D-erythritol 4-phosphate cytidylyltransferase (COG1211; EC 2.7.7.60): BLU27_RS02305 (WP_092650111.1, 241 aa), BLU27_RS25070 (WP_241827624.1, 546 aa)
  2-C-methyl-D-erythritol 4-phosphate + CTP + H(+) = 4-CDP-2-C-methyl-D-erythritol + diphosphate
- IspE, 4-diphosphocytidyl-2-C-methyl-D-erythritol 2-phosphate synthase (COG1947; EC 2.7.1.148): BLU27_RS00495 (WP_092649521.1, 302 aa)
  4-CDP-2-C-methyl-D-erythritol + ATP = 4-CDP-2-C-methyl-D-erythritol 2-phosphate + ADP + H(+)
- IspF, 2-C-methyl-D-erythritol 2,4-cyclodiphosphate synthase (COG0245; EC 4.6.1.12): BLU27_RS02300 (WP_092650109.1, 165 aa)
  4-CDP-2-C-methyl-D-erythritol 2-phosphate = 2-C-methyl-D-erythritol 2,4-cyclic diphosphate + CMP
- IspG, 4-hydroxy-3-methylbut-2-enyl diphosphate synthase IspG/GcpE (COG0821; EC 1.17.7.1;EC 1.17.7.3): BLU27_RS25555 (WP_092658283.1, 378 aa)
  (2E)-4-hydroxy-3-methylbut-2-enyl diphosphate + 2 oxidized [2Fe-2S]-[ferredoxin] + H2O = 2-C-methyl-D-erythritol 2,4-cyclic diphosphate + 2 reduced [2Fe-2S]-[ferredoxin] + H(+); (2E)-4-hydroxy-3-methylbut-2-enyl diphosphate + oxidized [flavodoxin] + H2O + 2 H(+) = 2-C-methyl-D-erythritol 2,4-cyclic diphosphate + reduced [flavodoxin]
- IspH, 4-Hydroxy-3-methylbut-2-enyl diphosphate reductase IspH (COG0761; EC 1.17.7.4): BLU27_RS08580 (WP_092652210.1, 504 aa), BLU27_RS28140 (WP_092656783.1, 324 aa)
  (1) isopentenyl diphosphate + 2 oxidized [2Fe-2S]-[ferredoxin] + H2O = (2E)-4-hydroxy-3-methylbut-2-enyl diphosphate + 2 reduced [2Fe-2S]-[ferredoxin] + 2 H(+). (2) dimethylallyl diphosphate + 2 oxidized [2Fe-2S]-[ferredoxin] + H2O = (2E)-4-hydroxy-3-methylbut-2-enyl diphosphate + 2 reduced [2Fe-2S]-[ferredoxin] + 2 H(+)
Not found in this genome: PksG (COG3425), HMG1 (COG1257), ERG12 (COG1577), ERG8 (COG3890), MVD1 (COG3407), Idi (COG1443)

Pathway or system: Isoprenoid biosynthesis.
